# RNA biosynthesis > transcriptional regulation > C2C2 transcription factor superfamily > transcription factor (DOF)

Organism: Trifolium pratense
Source: MapMan bin assignment (PLAZA 5.0)

Genes assigned to this bin (36):
- TPR.G5625
- TPR.G30338
- TPR.G28810
- TPR.G14600
- TPR.G39203
- TPR.G34789
- TPR.G15915
- TPR.G16523
- TPR.G2019
- TPR.G25321
- TPR.G8875
- TPR.G14471
- TPR.G31039
- TPR.G34276
- TPR.G30333
- TPR.G11582
- TPR.G18954
- TPR.G24243
- TPR.G11969
- TPR.G30331
- TPR.G23303
- TPR.G29841
- TPR.G34025
- TPR.G4741
- TPR.G18755
- TPR.G16334
- TPR.G34394
- TPR.G15499
- TPR.G2966
- TPR.G2789
- TPR.G8806
- TPR.G29056
- TPR.G33627
- TPR.G33610
- TPR.G39254
- TPR.G32537

Identifier: 15.5.1.5
Parent bin: RNA biosynthesis > transcriptional regulation > C2C2 transcription factor superfamily
